Pathway: Glycerolipid metabolism - Apodemus sylvaticus (European woodmouse)
KEGG pathway asyl00561
Organism: Apodemus sylvaticus (European woodmouse) (Eukaryotes > Animals > Mammals > Rodents)
Projected from a reference pathway through KEGG orthologs, so not all of it need apply to this organism.
Class: Metabolism > Lipid metabolism

Triacylglycerol biosynthesis (module M00089, complete in this genome)
Step 1: sn-Glycerol 3-phosphate => 1-Acyl-sn-glycerol 3-phosphate. sn-Glycerol 3-phosphate + Acyl-CoA <=> 1-Acyl-sn-glycerol 3-phosphate + CoA (R00851, EC 2.3.1.15). Catalysed by glycerol-3-phosphate O-acyltransferase 1/2: Gpat2 (127684569), Gpam (127685876).
Step 2: 1-Acyl-sn-glycerol 3-phosphate => Phosphatidate. Phosphatidate + CoA <=> 1-Acyl-sn-glycerol 3-phosphate + Acyl-CoA (R02241, EC 2.3.1.51). Catalysed by lysophosphatidate acyltransferase: Agpat1 (127670079), Agpat2 (127685098); lysocardiolipin and lysophospholipid acyltransferase: Lclat1 (127687559); lysophospholipid acyltransferase 1/2: Mboat1 (127664985), Mboat2 (127687428); lysophosphatidic acid acyltransferase / lysophosphatidylinositol acyltransferase: Agpat3 (127669166), Agpat4 (127673616); lysophosphatidiate acyltransferase: Agpat5 (127668391).
Step 3: Phosphatidate => 1,2-Diacyl-sn-glycerol. Phosphatidate + H2O <=> 1,2-Diacyl-sn-glycerol + Orthophosphate (R02239, EC 3.1.3.4). Catalysed by phospholipid phosphatase: 127670636; phosphatidate phosphatase LPIN: 127675154, Lpin3 (127686197), Lpin1 (127687453), Lpin2 (127692339); diacylglycerol diphosphate phosphatase / phosphatidate phosphatase: Plpp5 (127668908), Plpp4 (127679070).
Step 4: 1,2-Diacyl-sn-glycerol => Triacylglycerol. Triacylglycerol + CoA <=> 1,2-Diacyl-sn-glycerol + Acyl-CoA (R02251, EC 2.3.1.20). Catalysed by diacylglycerol O-acyltransferase 1: Dgat1 (127667723); diacylglycerol O-acyltransferase 2: Dgat2 (127665526).

Acylglycerol degradation (module M00098, complete in this genome)
Step 1: Triacylglycerol => 1,2-Diacyl-sn-glycerol. Triacylglycerol + H2O <=> 1,2-Diacyl-sn-glycerol + Fatty acid (R02250, EC 3.1.1.3). Catalysed by bile salt-stimulated lipase: Cel (127685132); patatin-like phospholipase domain-containing protein 3: Pnpla3 (127667675); pancreatic triacylglycerol lipase: Pnlip (127685436); pancreatic lipase-related protein 1: Pnliprp1 (127685430); pancreatic lipase-related protein 2: 127685421; gastric triacylglycerol lipase: 127677435; patatin-like phospholipase domain-containing protein 2: Pnpla2 (127693988); hepatic triacylglycerol lipase: Lipc (127688849); endothelial lipase: Lipg (127663910).
Step 2: 1,2-Diacyl-sn-glycerol => 1-Acylglycerol. 1,2-Diacyl-sn-glycerol + H2O <=> 1-Acylglycerol + Fatty acid (R02687, EC 3.1.1.3). Catalysed by bile salt-stimulated lipase: Cel; patatin-like phospholipase domain-containing protein 3: Pnpla3; pancreatic triacylglycerol lipase: Pnlip; pancreatic lipase-related protein 1: Pnliprp1; pancreatic lipase-related protein 2: 127685421; gastric triacylglycerol lipase: 127677435; patatin-like phospholipase domain-containing protein 2: Pnpla2; hepatic triacylglycerol lipase: Lipc; endothelial lipase: Lipg.
Step 3: 1-Acylglycerol => Glycerol. 1-Acylglycerol + H2O <=> Glycerol + Fatty acid (R01351, EC 3.1.1.23). Catalysed by acylglycerol lipase: Mgll (127678927); abhydrolase domain-containing protein 16A: Abhd16a (127669394).

Further reactions
- Glycerol => sn-Glycerol 3-phosphate. ATP + Glycerol <=> ADP + sn-Glycerol 3-phosphate (R00847, EC 2.7.1.30). Catalysed by glycerol kinase: Gk (127675043), Gk2 (127696530), 127698126.
- 1-Acylglycerol => 1-Acyl-sn-glycerol 3-phosphate. ATP + 1-Acylglycerol <=> ADP + 1-Acyl-sn-glycerol 3-phosphate (R02757, EC 2.7.1.94). Catalysed by acylglycerol kinase: Agk (127678513).
- 1-Acylglycerol => 1,2-Diacyl-sn-glycerol. Acyl-CoA + 1-Acylglycerol <=> CoA + 1,2-Diacyl-sn-glycerol (R03755, EC 2.3.1.22). Catalysed by 2-acylglycerol O-acyltransferase 2: Mogat2 (127665520); 2-acylglycerol O-acyltransferase 1: Mogat1 (127692695); DGAT1/2-independent enzyme synthesizing storage lipids: Tmem68 (127680514).
- 1,2-Diacyl-sn-glycerol => Phosphatidate. ATP + 1,2-Diacyl-sn-glycerol <=> ADP + Phosphatidate (R02240, EC 2.7.1.107). Catalysed by diacylglycerol kinase (ATP): Dgkg (127665606), Dgka (127670387), Dgki (127678475), Dgkz (127685627), Dgkb (127687375), Dgkh (127691260), Dgkd (127692561), Dgke (127693418), Dgkq (127696174).
- Digalactosyl-diacylglycerol => 1,2-Diacyl-3-beta-D-galactosyl-sn-glycerol. Digalactosyl-diacylglycerol + H2O <=> 1,2-Diacyl-3-beta-D-galactosyl-sn-glycerol + D-Galactose (R04470, EC 3.2.1.22). Catalysed by alpha-galactosidase: Gla (127674819).
- Triacylglycerol => Fatty acid + 1,2-Diacyl-sn-glycerol. Glycerol + Fatty acid <=> Triacylglycerol (R01350, EC 3.1.1.34). Catalysed by lipoprotein lipase: Lpl (127668758).
- 1-Acylglycerol => 1,2-Diacyl-sn-glycerol. 2,3-Dehydroacyl-CoA + 1-Acylglycerol <=> CoA + 1,2-Diacyl-sn-glycerol (R03756, EC 2.3.1.22). Catalysed by 2-acylglycerol O-acyltransferase 2: Mogat2; 2-acylglycerol O-acyltransferase 1: Mogat1; DGAT1/2-independent enzyme synthesizing storage lipids: Tmem68.
- Glycerone => Glycerone phosphate. ATP + Glycerone <=> ADP + Glycerone phosphate (R01011, EC 2.7.1.29). Catalysed by triose/dihydroxyacetone kinase / FAD-AMP lyase (cyclizing): Tkfc (127690505).
- Glycerol <=> D-Glyceraldehyde. Glycerol + NAD+ <=> D-Glyceraldehyde + NADH + H+ (R01036, EC 1.1.1.21). Catalysed by aldehyde reductase: 127678453.
- D-Glyceraldehyde <=> D-Glycerate. D-Glyceraldehyde + NAD+ + H2O <=> D-Glycerate + NADH + H+ (R01752, EC 1.2.1.3). Catalysed by aldehyde dehydrogenase (NAD+): Aldh2 (127672736), Aldh1b1 (127680752), Aldh3a2 (127694236); aldehyde dehydrogenase family 9 member A1: Aldh9a1 (127697407); aldehyde dehydrogenase family 7 member A1: Aldh7a1 (127663912).
- D-Glycerate => 2-Phospho-D-glycerate. D-Glycerate + ATP <=> 2-Phospho-D-glycerate + ADP (R08572, EC 2.7.1.165). Catalysed by glycerate 2-kinase: Glyctk (127688614).
- Glycerol <=> D-Glyceraldehyde. Glycerol + NADP+ <=> D-Glyceraldehyde + NADPH + H+ (R01041, EC 1.1.1.2, 1.1.1.21). Catalysed by alcohol dehydrogenase (NADP+): Akr1a1 (127681128); aldehyde reductase: 127678453.

Modules complete in this genome
- Acylglycerol degradation (M00098)
- Triacylglycerol biosynthesis (M00089)
